Organism: Rattus norvegicus (translated from human by orthology)
Evidence: text mining, prediction, high-throughput screens or automatic expansion of pathway diagrams; not curated as such by hand

Text-mined or predicted regulation:
Transcription factors without a cited paper, each regulates transcription of [this gene product]: A0A8I5ZMQ8, Egr1, Ets1, Hnf4a [PAZAR, DoRothEA confidence D]; A6HJD2, A6JMJ5, Nr3c1, Nrf1, Rxra, Yy1 [ENCODE-proximal]; Myc [RegNetwork, TRED, DoRothEA confidence D]

Target: A0A0G2QBZ5
Identifier: A0A0G2QBZ5